Organism: Avicennia marina
Source: MapMan bin assignment (PLAZA 5.0)

Genes assigned to this bin (2):
- MSTRG.19767
- MSTRG.6294

MapMan bin: RNA processing > pre-mRNA splicing > U2-type-intron-specific major spliceosome > U2 small nuclear ribonucleoprotein particle (snRNP) > splicing factor 3B complex > component SF3B1
Identifier: 16.2.1.2.4.1
Parent bin: RNA processing > pre-mRNA splicing > U2-type-intron-specific major spliceosome > U2 small nuclear ribonucleoprotein particle (snRNP) > splicing factor 3B complex
